Phosphatidylethanolamine biosynthesis in Halopolyspora algeriensis

Class: Phospholipid metabolism. Proteins placed by automatic annotation (unreviewed entries).

Sub-pathway: phosphatidylethanolamine from CDP-diacylglycerol
Step 2 of 2: phosphatidylserine decarboxylase (EC 4.1.1.65). Genes: psd (DFQ14_10640, A0A368VVW1)
  a 1,2-diacyl-sn-glycero-3-phospho-L-serine + H(+) = a 1,2-diacyl-sn-glycero-3-phosphoethanolamine + CO2 [RHEA:20828]
